Organism: Aeromonas simiae. Proteins placed by automatic annotation (unreviewed entries).

Sub-pathway: 2-hydroxy-3-oxobutyl phosphate from D-ribulose 5-phosphate
Step 1 of 1: 3,4-dihydroxy-2-butanone-4-phosphate synthase (EC 4.1.99.12). Genes: ribB (FE240_05150, A0A5J6WSL5), ribB (FE240_04195, A0A5J6WXF5)
  D-ribulose 5-phosphate = (2S)-2-hydroxy-3-oxobutyl phosphate + formate + H(+) [RHEA:18457]

Sub-pathway: 5-amino-6-(D-ribitylamino)uracil from GTP
Step 1 of 4: GTP cyclohydrolase II (EC 3.5.4.25). Genes: ribA (FE240_10620, A0A5J6WVC6)
  GTP + 4 H2O = 2,5-diamino-6-hydroxy-4-(5-phosphoribosylamino)-pyrimidine + formate + 2 phosphate + 3 H(+) [RHEA:23704]
Step 2 of 4: diaminohydroxyphosphoribosylaminopyrimidine deaminase (EC 3.5.4.26); 5-amino-6-(5-phosphoribosylamino)uracil reductase (EC 1.1.1.193). Genes: ribD (FE240_04185, A0A5J6WW57)
  2,5-diamino-6-hydroxy-4-(5-phosphoribosylamino)-pyrimidine + H2O + H(+) = 5-amino-6-(5-phospho-D-ribosylamino)uracil + NH4(+) [RHEA:21868]
  5-amino-6-(5-phospho-D-ribitylamino)uracil + NADP(+) = 5-amino-6-(5-phospho-D-ribosylamino)uracil + NADPH + H(+) [RHEA:17845]

Sub-pathway: riboflavin from 2-hydroxy-3-oxobutyl phosphate and 5-amino-6-(D-ribitylamino)uracil
Step 1 of 2: 6,7-dimethyl-8-ribityllumazine synthase (EC 2.5.1.78). Genes: ribE (FE240_04200, A0A5J6WS63)
  (2S)-2-hydroxy-3-oxobutyl phosphate + 5-amino-6-(D-ribitylamino)uracil = 6,7-dimethyl-8-(1-D-ribityl)lumazine + phosphate + 2 H2O + H(+) [RHEA:26152]

Pathway: riboflavin biosynthesis (cofactor biosynthesis) in Aeromonas simiae.
